Tetrahydrofolate biosynthesis in Actinobacillus lignieresii

Class: Cofactor biosynthesis. Proteins placed by automatic annotation (unreviewed entries).

Sub-pathway: 2-amino-4-hydroxy-6-hydroxymethyl-7,8-dihydropteridine diphosphate from 7,8-dihydroneopterin triphosphate
Step 3 of 4: dihydroneopterin aldolase (EC 4.1.2.25); 7,8-dihydroneopterin epimerase (EC 5.1.99.8). Genes: folB (NCTC4191_01479, A0A380TZG9)
  7,8-dihydroneopterin = 6-hydroxymethyl-7,8-dihydropterin + glycolaldehyde [RHEA:10540]
  7,8-dihydroneopterin = 7,8-dihydromonapterin [RHEA:45328]

Sub-pathway: 7,8-dihydrofolate from 2-amino-4-hydroxy-6-hydroxymethyl-7,8-dihydropteridine diphosphate and 4-aminobenzoate
Step 1 of 2: dihydropteroate synthase (EC 2.5.1.15). Genes: folP (NCTC4191_02109, A0A380U5P8)
  (7,8-dihydropterin-6-yl)methyl diphosphate + 4-aminobenzoate = 7,8-dihydropteroate + diphosphate [RHEA:19949]
Step 2 of 2: tetrahydrofolate synthase (EC 6.3.2.17); dihydrofolate synthase (EC 6.3.2.12). Genes: folC (NCTC4191_00736, A0A380TVY3)
  (6S)-5,6,7,8-tetrahydrofolyl-(gamma-L-Glu)(n) + L-glutamate + ATP = (6S)-5,6,7,8-tetrahydrofolyl-(gamma-L-Glu)(n+1) + ADP + phosphate + H(+) [RHEA:10580]
  7,8-dihydropteroate + L-glutamate + ATP = 7,8-dihydrofolate + ADP + phosphate + H(+) [RHEA:23584]
  (6R)-5,10-methylenetetrahydrofolyl-(gamma-L-Glu)(n) + L-glutamate + ATP = (6R)-5,10-methylenetetrahydrofolyl-(gamma-L-Glu)(n+1) + ADP + phosphate + H(+) [RHEA:51912]
  10-formyltetrahydrofolyl-(gamma-L-Glu)(n) + L-glutamate + ATP = 10-formyltetrahydrofolyl-(gamma-L-Glu)(n+1) + ADP + phosphate + H(+) [RHEA:51904]

Sub-pathway: 5,6,7,8-tetrahydrofolate from 7,8-dihydrofolate
Step 1 of 1: dihydrofolate reductase (EC 1.5.1.3). Genes: folA (NCTC4191_00414, A0A380TTP5)
  (6S)-5,6,7,8-tetrahydrofolate + NADP(+) = 7,8-dihydrofolate + NADPH + H(+) [RHEA:15009]

Not placed at a step:
Other members. Genes: folK (NCTC4191_00214, A0A380TRW9)
